Urea degradation in Diversispora epigaea

Class: Nitrogen metabolism. Proteins placed by automatic annotation (unreviewed entries).

Sub-pathway: CO(2) and NH(3) from urea (urease route)
Step 1 of 1: urease (EC 3.5.1.5). Genes: Glove_242g120 (A0A397ICF2)
  urea + 2 H2O + H(+) = hydrogencarbonate + 2 NH4(+) [RHEA:20557]
